Tyrosine metabolism in Edwardsiella tarda 080813
Subsystem of AGORA2 Edwardsiella tarda 080813, a genome-scale metabolic model of Edwardsiella tarda 080813, version 2.01. It holds 11 reactions and 14 genes.

1. 3,4-dihydroxyphenylacetate 2,3-dioxygenase (DHPDO), EC 1.13.11.15
   (3,4-dihydroxyphenyl)acetate + O2 -> 5-Carboxymethyl-2-hydroxymuconate semialdehyde + H+  (cytosol)
   Genes: hpaD [ETEE_RS14765]

2. 4 carboxy 2 hydroxymuconate 6 semialdehyde dehydrogenase (4C2HM6SADH), EC 1.1.1.312
   5-Carboxymethyl-2-hydroxymuconate semialdehyde + H2O + NAD+ -> 5-Carboxymethyl-2-hydroxymuconate + 2 H+ + NADH  (cytosol)
   Genes: hpaE [ETEE_RS14760]

3. 5 carboxymethyl 2 hydroxymuconate delta isomerase (5CM2HMUDI), EC 5.3.3.10
   5-Carboxymethyl-2-hydroxymuconate <-> 5-Carboxy-2-oxohept-3-enedioate  (cytosol)
   Genes: ETEE_RS14770

4. 5 carboxy 2 oxohept 3 enedioate decarboxylation (5C2O3EDDC), EC 4.1.1.68
   5-Carboxy-2-oxohept-3-enedioate + H+ -> 2-Hydroxyhepta-2-4-dienedioate + CO2  (cytosol)
   Genes: ETEE_RS14750 or ETEE_RS14755

5. 2-hydroxyhepta-2,4-diene-1,7-dioate isomerase (HHDDI), EC 4.1.1.68
   2-Hydroxyhepta-2-4-dienedioate <-> 2-Oxohept-3-ene-1,7-dioate  (cytosol)
   Genes: ETEE_RS14750 or ETEE_RS14755

6. 2-oxo-hept-3-ene-1,7-dioate hydratase (OHEDH), EC 4.2.1.-
   2-Oxohept-3-ene-1,7-dioate + H2O -> 2,4-Dihydroxyhept-2-enedioate  (cytosol)
   Genes: hpaH [ETEE_RS14785]

7. Arogenate dehydrogenase (NAD+) (L_AROND), EC 1.3.1.43
   L-Arogenate + NAD+ <-> CO2 + NADH + L-tyrosine  (cytosol)
   Genes: 667120.5.3520_10_23.peg

8. 2-iminoacetate synthase (2IMZS)
   S-Adenosyl-L-methionine + NADPH + L-tyrosine <-> 5-Deoxyadenosine + H+ + Iminoglycine + L-methionine + NADP+ + p-Cresol  (cytosol)
   Genes: 667120.5.2453.peg

9. Tyrosine Transaminase (TYRTA), EC 2.6.1.1, 2.6.1.5, 2.6.1.57, 2.6.1.9
   2-Oxoglutarate + L-tyrosine <-> 3-(4-hydroxyphenyl)pyruvate + L-glutamate  (cytosol)
   Genes: 667120.5.1435_20.peg or 667120.5.1585_16.peg or 667120.5.245_19.peg or 667120.5.2821_21.peg or 667120.5.3237_21.peg

10. prephenate dehydrogenase (PPND), EC 1.3.1.12
   NAD+ + Prephenate -> 3-(4-hydroxyphenyl)pyruvate + CO2 + NADH  (cytosol)
   Genes: 667120.5.3520_10_23.peg

11. PrephenateNADP+ oxidoreductase(decarboxylating) (PPND2), EC 1.3.1.13
   NADP+ + Prephenate -> 3-(4-hydroxyphenyl)pyruvate + CO2 + NADPH  (cytosol)
   Genes: tyrA [ETEE_RS04630]